Thhalv10000270m.g targets
Eutrema salsugineum, PlantRegMap

Method: promoter scan with the factor's binding motif, no further support

Genes with the motif in their promoter (363):
Thhalv10000066m.g, Thhalv10000091m.g, Thhalv10000096m.g, Thhalv10000112m.g, Thhalv10000156m.g, Thhalv10000411m.g, Thhalv10000481m.g, Thhalv10000508m.g, Thhalv10000544m.g, Thhalv10000601m.g, Thhalv10000716m.g, Thhalv10000726m.g, Thhalv10000769m.g, Thhalv10000773m.g, Thhalv10000815m.g, Thhalv10000840m.g, Thhalv10000868m.g, Thhalv10000936m.g, Thhalv10001133m.g, Thhalv10001137m.g, Thhalv10001163m.g, Thhalv10001242m.g, Thhalv10001259m.g, Thhalv10001442m.g, Thhalv10001448m.g,
Thhalv10001486m.g, Thhalv10001619m.g, Thhalv10001649m.g, Thhalv10001652m.g, Thhalv10001659m.g, Thhalv10001762m.g, Thhalv10002143m.g, Thhalv10002195m.g, Thhalv10002363m.g, Thhalv10002422m.g, Thhalv10002423m.g, Thhalv10002452m.g, Thhalv10002494m.g, Thhalv10002555m.g, Thhalv10002613m.g, Thhalv10002691m.g, Thhalv10002782m.g, Thhalv10002841m.g, Thhalv10002868m.g, Thhalv10002904m.g, Thhalv10002906m.g, Thhalv10002924m.g, Thhalv10003061m.g, Thhalv10003064m.g, Thhalv10003081m.g,
Thhalv10003178m.g, Thhalv10003194m.g, Thhalv10003401m.g, Thhalv10003540m.g, Thhalv10003835m.g, Thhalv10003897m.g, Thhalv10003960m.g, Thhalv10003964m.g, Thhalv10004012m.g, Thhalv10004025m.g, Thhalv10004371m.g, Thhalv10004438m.g, Thhalv10004692m.g, Thhalv10004893m.g, Thhalv10005455m.g, Thhalv10005584m.g, Thhalv10005803m.g, Thhalv10005823m.g, Thhalv10005834m.g, Thhalv10005934m.g, Thhalv10006001m.g, Thhalv10006026m.g, Thhalv10006076m.g, Thhalv10006082m.g, Thhalv10006084m.g,
Thhalv10006096m.g, Thhalv10006104m.g, Thhalv10006182m.g, Thhalv10006257m.g, Thhalv10006319m.g, Thhalv10006348m.g, Thhalv10006391m.g, Thhalv10006425m.g, Thhalv10006437m.g, Thhalv10006503m.g, Thhalv10006558m.g, Thhalv10006602m.g, Thhalv10006863m.g, Thhalv10007033m.g, Thhalv10007041m.g, Thhalv10007162m.g, Thhalv10007352m.g, Thhalv10007384m.g, Thhalv10007532m.g, Thhalv10007566m.g, Thhalv10007635m.g, Thhalv10007658m.g, Thhalv10007931m.g, Thhalv10007943m.g, Thhalv10008013m.g,
Thhalv10008133m.g, Thhalv10008268m.g, Thhalv10008335m.g, Thhalv10008409m.g, Thhalv10008486m.g, Thhalv10008489m.g, Thhalv10008530m.g, Thhalv10008567m.g, Thhalv10008642m.g, Thhalv10008645m.g, Thhalv10008736m.g, Thhalv10008750m.g, Thhalv10008884m.g, Thhalv10009231m.g, Thhalv10009310m.g, Thhalv10009416m.g, Thhalv10009445m.g, Thhalv10009551m.g, Thhalv10009673m.g, Thhalv10009792m.g, Thhalv10009805m.g, Thhalv10009982m.g, Thhalv10010008m.g, Thhalv10010044m.g, Thhalv10010148m.g,
Thhalv10010190m.g, Thhalv10010225m.g, Thhalv10010250m.g, Thhalv10010270m.g, Thhalv10010318m.g, Thhalv10010418m.g, Thhalv10010541m.g, Thhalv10010645m.g, Thhalv10010769m.g, Thhalv10010796m.g, Thhalv10010964m.g, Thhalv10011065m.g, Thhalv10011138m.g, Thhalv10011143m.g, Thhalv10011183m.g, Thhalv10011262m.g, Thhalv10011374m.g, Thhalv10011432m.g, Thhalv10011703m.g, Thhalv10011811m.g, Thhalv10011856m.g, Thhalv10011867m.g, Thhalv10012109m.g, Thhalv10012301m.g, Thhalv10012338m.g,
Thhalv10012477m.g, Thhalv10012490m.g, Thhalv10012580m.g, Thhalv10012903m.g, Thhalv10012947m.g, Thhalv10012975m.g, Thhalv10013084m.g, Thhalv10013249m.g, Thhalv10013359m.g, Thhalv10013408m.g, Thhalv10013634m.g, Thhalv10013635m.g, Thhalv10013809m.g, Thhalv10013842m.g, Thhalv10013846m.g, Thhalv10014065m.g, Thhalv10014089m.g, Thhalv10014148m.g, Thhalv10014220m.g, Thhalv10014413m.g, Thhalv10014786m.g, Thhalv10014795m.g, Thhalv10015053m.g, Thhalv10015092m.g, Thhalv10015162m.g,
Thhalv10015163m.g, Thhalv10015258m.g, Thhalv10015347m.g, Thhalv10015399m.g, Thhalv10015432m.g, Thhalv10015495m.g, Thhalv10015601m.g, Thhalv10015662m.g, Thhalv10015671m.g, Thhalv10015725m.g, Thhalv10015987m.g, Thhalv10016014m.g, Thhalv10016115m.g, Thhalv10016218m.g, Thhalv10016227m.g, Thhalv10016228m.g, Thhalv10016252m.g, Thhalv10016330m.g, Thhalv10016338m.g, Thhalv10016377m.g, Thhalv10016513m.g, Thhalv10016557m.g, Thhalv10016581m.g, Thhalv10016606m.g, Thhalv10016914m.g,
Thhalv10016944m.g, Thhalv10017002m.g, Thhalv10017320m.g, Thhalv10017474m.g, Thhalv10017477m.g, Thhalv10017502m.g, Thhalv10017618m.g, Thhalv10017629m.g, Thhalv10017691m.g, Thhalv10017722m.g, Thhalv10017809m.g, Thhalv10017849m.g, Thhalv10018100m.g, Thhalv10018105m.g, Thhalv10018190m.g, Thhalv10018258m.g, Thhalv10018417m.g, Thhalv10018422m.g, Thhalv10018467m.g, Thhalv10018501m.g, Thhalv10018778m.g, Thhalv10018780m.g, Thhalv10018799m.g, Thhalv10019106m.g, Thhalv10019178m.g,
Thhalv10019237m.g, Thhalv10019330m.g, Thhalv10019365m.g, Thhalv10019385m.g, Thhalv10019456m.g, Thhalv10019471m.g, Thhalv10019504m.g, Thhalv10019582m.g, Thhalv10019720m.g, Thhalv10019943m.g, Thhalv10020475m.g, Thhalv10020500m.g, Thhalv10020669m.g, Thhalv10020700m.g, Thhalv10020706m.g, Thhalv10020750m.g, Thhalv10020751m.g, Thhalv10020844m.g, Thhalv10020978m.g, Thhalv10020996m.g, Thhalv10021046m.g, Thhalv10021071m.g, Thhalv10021227m.g, Thhalv10021426m.g, Thhalv10021448m.g,
Thhalv10021588m.g, Thhalv10021611m.g, Thhalv10021647m.g, Thhalv10021850m.g, Thhalv10021973m.g, Thhalv10021988m.g, Thhalv10021996m.g, Thhalv10022140m.g, Thhalv10022151m.g, Thhalv10022327m.g, Thhalv10022333m.g, Thhalv10022350m.g, Thhalv10022543m.g, Thhalv10022628m.g, Thhalv10022695m.g, Thhalv10022795m.g, Thhalv10023077m.g, Thhalv10023230m.g, Thhalv10023246m.g, Thhalv10023255m.g, Thhalv10023293m.g, Thhalv10023296m.g, Thhalv10023360m.g, Thhalv10023427m.g, Thhalv10023540m.g,
Thhalv10023565m.g, Thhalv10023592m.g, Thhalv10023820m.g, Thhalv10023826m.g, Thhalv10023938m.g, Thhalv10023958m.g, Thhalv10023973m.g, Thhalv10024032m.g, Thhalv10024080m.g, Thhalv10024140m.g, Thhalv10024211m.g, Thhalv10024294m.g, Thhalv10024302m.g, Thhalv10024439m.g, Thhalv10024467m.g, Thhalv10024579m.g, Thhalv10024631m.g, Thhalv10024746m.g, Thhalv10024752m.g, Thhalv10024837m.g, Thhalv10024894m.g, Thhalv10024932m.g, Thhalv10024974m.g, Thhalv10025086m.g, Thhalv10025163m.g,
Thhalv10025235m.g, Thhalv10025283m.g, Thhalv10025302m.g, Thhalv10025323m.g, Thhalv10025470m.g, Thhalv10025500m.g, Thhalv10025882m.g, Thhalv10026013m.g, Thhalv10026021m.g, Thhalv10026148m.g, Thhalv10026257m.g, Thhalv10026290m.g, Thhalv10026412m.g, Thhalv10026465m.g, Thhalv10026635m.g, Thhalv10026718m.g, Thhalv10026723m.g, Thhalv10026755m.g, Thhalv10026849m.g, Thhalv10026917m.g, Thhalv10027077m.g, Thhalv10027081m.g, Thhalv10027095m.g, Thhalv10027224m.g, Thhalv10027275m.g,
Thhalv10027471m.g, Thhalv10027523m.g, Thhalv10027773m.g, Thhalv10027838m.g, Thhalv10027847m.g, Thhalv10027870m.g, Thhalv10027882m.g, Thhalv10027905m.g, Thhalv10027952m.g, Thhalv10027981m.g, Thhalv10027984m.g, Thhalv10028032m.g, Thhalv10028092m.g, Thhalv10028121m.g, Thhalv10028145m.g, Thhalv10028254m.g, Thhalv10028419m.g, Thhalv10028438m.g, Thhalv10028461m.g, Thhalv10028485m.g, Thhalv10028491m.g, Thhalv10028507m.g, Thhalv10028534m.g, Thhalv10028538m.g, Thhalv10028559m.g,
Thhalv10028679m.g, Thhalv10028734m.g, Thhalv10028762m.g, Thhalv10028823m.g, Thhalv10028848m.g, Thhalv10028871m.g, Thhalv10028960m.g, Thhalv10029000m.g, Thhalv10029106m.g, Thhalv10029249m.g, Thhalv10029330m.g, Thhalv10029389m.g, Thhalv10029467m.g
